A KEGG organism pathway
Organism: Enterobacteriaceae endosymbiont of Plateumaris pusilla (Prokaryotes > Bacteria > Enterobacteria > unclassified Enterobacteriaceae)
Projected from a reference pathway through KEGG orthologs, so not all of it need apply to this organism.

Reactions:
* di-trans,poly-cis-Undecaprenyl diphosphate => di-trans,poly-cis-Undecaprenyl phosphate. di-trans,poly-cis-Undecaprenyl diphosphate + H2O <=> di-trans,poly-cis-Undecaprenyl phosphate + Orthophosphate (R05627, EC 3.6.1.27). Catalysed by undecaprenyl-diphosphatase: GJT83_01270.

Name of this pathway: Teichoic acid biosynthesis - Enterobacteriaceae endosymbiont of Plateumaris pusilla
KEGG pathway eep00552
Class: Metabolism > Glycan biosynthesis and metabolism
